A KEGG organism pathway
Organism: Gorilla gorilla gorilla (western lowland gorilla) (Eukaryotes > Animals > Mammals > Primates)
Genes are placed on KEGG's reference pathway by orthology. The organism may not use every step.

[Interactions and regulation (reference wiring, genes placed by orthology)]
  HHEX acts indirectly on PDX1.
  PDX1 induces expression of NR5A2.
  MNX1 acts indirectly on PDX1.
  ONECUT1 induces expression of PDX1.
  ONECUT1 induces expression of HNF1B and NEUROG3.
  NEUROG3 induces expression of NKX2-2, PAX6, PAX4 and NEUROD1.
  NKX2-2 acts indirectly on NKX6-1.
  HES1 inhibits NEUROG3.
  FOXA2 induces expression of PDX1.
  PDX1 induces expression of NKX6-1 and HNF4A.
  HNF4A induces expression of PKLR and SLC2A2.
  MAFA induces expression of PDX1 and INS.
  PAX6 induces expression of PDX1, IAPP, GCK and INS.
  HNF1A induces expression of HNF4A, HNF4G and FOXA3.
  NKX2-2 induces expression of INS, GCK and IAPP.
  NEUROD1 induces expression of INS, GCK and IAPP.

[Genes]
  INS (101132604): insulin isoform X1 [K04526]
  HES1 (101137927): transcription factor HES-1 [K06054]
  HNF4A (101152287): hepatocyte nuclear factor 4-alpha isoform X2 [K07292]
  SLC2A2 (101126141): MFS transporter, SP family, solute carrier family 2 (facilitated glucose transporter), member 2 [K07593]
  PDX1 (101130338): pancreas/duodenum homeobox protein 1 [K07594]
  MAFA (101127290): transcription factor MafA [K07595]
  HHEX (101153044): hematopoietically-expressed homeobox protein HHEX [K08024]
  MNX1 (101150983): motor neuron and pancreas homeobox protein 1 [K08025]
  ONECUT1 (101148273): hepatocyte nuclear factor 6 [K08026]
  NR5A2 (101142071): nuclear receptor subfamily 5 group A member 2 isoform X4 [K08027]
  NEUROG3 (101128521): neurogenin-3 [K08028]
  NKX2-2 (101138484): homeobox protein Nkx-2.2 [K08029]
  NKX6-1 (101125547): homeobox protein Nkx-6.1 [K08030]
  PAX6 (101148839): paired box protein Pax-6 isoform X2 [K08031]
  PAX4 (101128491): paired box protein Pax-4 isoform X1 [K08032]
  NEUROD1 (101137526): neurogenic differentiation factor 1 [K08033]
  HNF1B (101129879): hepatocyte nuclear factor 1-beta isoform X2 [K08034]
  FOXA2 (101142518): hepatocyte nuclear factor 3-beta isoform X1 [K08035]
  HNF1A (101144178): hepatocyte nuclear factor 1-alpha [K08036]
  HNF4G (101132955): hepatocyte nuclear factor 4-gamma [K08037]
  FOXA3 (101140905): hepatocyte nuclear factor 3-gamma [K08038]
  IAPP (101128544): islet amyloid polypeptide [K08039]
  BHLHA15 (101133672): class A basic helix-loop-helix protein 15 [K08040]
  PKLR (101129346): pyruvate kinase PKLR isoform X1 [K12406; EC 2.7.1.40]
  GCK (101138839): hexokinase-4 isoform X2 [K12407; EC 2.7.1.2]
  RFX6 (101134703): DNA-binding protein RFX6 [K19521]

The pathway described above: Maturity onset diabetes of the young - Gorilla gorilla gorilla (western lowland gorilla)
KEGG pathway ggo04950
Class: Human Diseases > Endocrine and metabolic disease
